L-leucine biosynthesis in Mycolicibacterium helvum

Class: Amino-acid biosynthesis. Proteins placed by automatic annotation (unreviewed entries).

Sub-pathway: L-leucine from 3-methyl-2-oxobutanoate
Step 1 of 4: 2-isopropylmalate synthase (EC 2.3.3.13). Genes: leuA_1 (MHEL_25890, A0A7I7T891)
  3-methyl-2-oxobutanoate + acetyl-CoA + H2O = (2S)-2-isopropylmalate + CoA + H(+) [RHEA:21524]
Step 2 of 4: 3-isopropylmalate dehydratase (EC 4.2.1.33). Genes: leuD (MHEL_42650, A0A7I7T9T8), leuC (MHEL_42640, A0A7I7TC06)
  (2R,3S)-3-isopropylmalate = (2S)-2-isopropylmalate [RHEA:32287]
Step 3 of 4: 3-isopropylmalate dehydrogenase (EC 1.1.1.85). Genes: leuB (MHEL_42470, A0A7I7T9S7)
  (2R,3S)-3-isopropylmalate + NAD(+) = 4-methyl-2-oxopentanoate + CO2 + NADH [RHEA:32271]
Step 4 of 4: branched-chain-amino-acid transaminase (EC 2.6.1.42). Genes: ilvE (MHEL_58950, A0A7I7TEJ4)
  L-isoleucine + 2-oxoglutarate = (S)-3-methyl-2-oxopentanoate + L-glutamate [RHEA:24801]
  L-leucine + 2-oxoglutarate = 4-methyl-2-oxopentanoate + L-glutamate [RHEA:18321]
  L-valine + 2-oxoglutarate = 3-methyl-2-oxobutanoate + L-glutamate [RHEA:24813]
